CTP biosynthesis via de novo pathway in Buttiauxella izardii

Class: Pyrimidine metabolism. Proteins placed by automatic annotation (unreviewed entries).

Sub-pathway: UDP from UMP (UMPK route)
Step 1 of 1: UMP kinase (EC 2.7.4.22). Genes: pyrH (D6029_05515, A0A3A5JUP9)
  UMP + ATP = UDP + ADP [RHEA:24400]

Sub-pathway: CTP from UDP
Step 2 of 2: CTP synthase (glutamine hydrolyzing) (EC 6.3.4.2). Genes: D6029_03935 (A0A3A5K3K9)
  UTP + L-glutamine + ATP + H2O = CTP + L-glutamate + ADP + phosphate + 2 H(+) [RHEA:26426]
Step 2 of 2: CTP synthase (glutamine hydrolyzing) (EC 6.3.4.2). Genes: pyrG (D6029_02155, A0A3A5K3Q8)
  UTP + L-glutamine + ATP + H2O = CTP + L-glutamate + ADP + phosphate + 2 H(+) [RHEA:26426]
  L-glutamine + H2O = L-glutamate + NH4(+) [RHEA:15889]
  UTP + NH4(+) + ATP = CTP + ADP + phosphate + 2 H(+) [RHEA:16597]
